MapMan bin: Vesicle trafficking > endocytic trafficking > Retromer-mediated protein recycling > regulatory factor (SNX2)
Species: Chara braunii
Database: MapMan bin assignment (PLAZA 5.0)
Identifier: 22.4.2.3
Parent bin: Vesicle trafficking > endocytic trafficking > Retromer-mediated protein recycling

Genes assigned to this bin (1):
- CBR_g717
